Organism: Rattus norvegicus (translated from human by orthology)

Regulation collected from pathway and interaction resources:
1. A0A0G2JSI8 regulates transcription of [this gene product] [HTRIdb; PMID 20610535]
2. Foxp3 regulates transcription of [this gene product] [HTRIdb; PMID 20554955]

Target: Mogat1
Identifier: A0A0G2K7Z7